AMP biosynthesis via de novo pathway in Pseudonocardia endophytica

Class: Purine metabolism. Proteins placed by automatic annotation (unreviewed entries).

Sub-pathway: AMP from IMP
Step 1 of 2: adenylosuccinate synthase (EC 6.3.4.4). Genes: purA (EV378_3695, A0A4V2PJB1)
  IMP + L-aspartate + GTP = N(6)-(1,2-dicarboxyethyl)-AMP + GDP + phosphate + 2 H(+) [RHEA:15753]
Step 2 of 2: adenylosuccinate lyase (EC 4.3.2.2). Genes: EV378_2944 (A0A4R1HXI8)
  (2S)-2-[5-amino-1-(5-phospho-beta-D-ribosyl)imidazole-4-carboxamido]succinate = 5-amino-1-(5-phospho-beta-D-ribosyl)imidazole-4-carboxamide + fumarate [RHEA:23920]
  N(6)-(1,2-dicarboxyethyl)-AMP = fumarate + AMP [RHEA:16853]
